Regulon: MDP0000289397 targets
Species: Malus domestica
Database: PlantRegMap
Method: promoter scan with the factor's binding motif, no further support

Genes with the motif in their promoter (543):
MDP0000119406, MDP0000119957, MDP0000120513, MDP0000120668, MDP0000121998, MDP0000122007, MDP0000124051, MDP0000124503, MDP0000124546, MDP0000124807, MDP0000126472, MDP0000126575, MDP0000127240, MDP0000128674, MDP0000128695, MDP0000128950, MDP0000130715, MDP0000130871, MDP0000131379, MDP0000131646, MDP0000131873, MDP0000131897, MDP0000132498, MDP0000132805, MDP0000133340,
MDP0000134543, MDP0000135367, MDP0000135482, MDP0000135762, MDP0000135981, MDP0000137127, MDP0000138122, MDP0000138244, MDP0000138292, MDP0000139586, MDP0000139743, MDP0000140014, MDP0000140145, MDP0000140595, MDP0000141593, MDP0000142098, MDP0000142724, MDP0000142827, MDP0000144235, MDP0000144933, MDP0000145009, MDP0000145144, MDP0000145719, MDP0000145906, MDP0000146573,
MDP0000148221, MDP0000149697, MDP0000150088, MDP0000150985, MDP0000151239, MDP0000151935, MDP0000152370, MDP0000152900, MDP0000153395, MDP0000153424, MDP0000154206, MDP0000154263, MDP0000155221, MDP0000155284, MDP0000156058, MDP0000156598, MDP0000157183, MDP0000157419, MDP0000158812, MDP0000158933, MDP0000158939, MDP0000159797, MDP0000159915, MDP0000160569, MDP0000160640,
MDP0000160965, MDP0000162392, MDP0000163405, MDP0000163448, MDP0000164159, MDP0000164201, MDP0000166976, MDP0000167770, MDP0000168013, MDP0000168342, MDP0000168367, MDP0000168964, MDP0000169234, MDP0000169520, MDP0000171247, MDP0000171644, MDP0000171928, MDP0000172953, MDP0000173822, MDP0000173856, MDP0000174389, MDP0000174619, MDP0000174621, MDP0000176219, MDP0000177185,
MDP0000177444, MDP0000178684, MDP0000179074, MDP0000180107, MDP0000180389, MDP0000181159, MDP0000181457, MDP0000181826, MDP0000182716, MDP0000183176, MDP0000183238, MDP0000183927, MDP0000184288, MDP0000184490, MDP0000185846, MDP0000186141, MDP0000186264, MDP0000187455, MDP0000188627, MDP0000188685, MDP0000189219, MDP0000191698, MDP0000192060, MDP0000193649, MDP0000195894,
MDP0000196361, MDP0000196524, MDP0000197035, MDP0000197449, MDP0000198243, MDP0000199036, MDP0000199652, MDP0000199988, MDP0000200276, MDP0000200340, MDP0000200733, MDP0000200978, MDP0000201907, MDP0000202577, MDP0000202704, MDP0000204084, MDP0000204529, MDP0000204795, MDP0000205035, MDP0000206446, MDP0000206726, MDP0000207062, MDP0000207725, MDP0000208052, MDP0000208198,
MDP0000208332, MDP0000209028, MDP0000209148, MDP0000210167, MDP0000210612, MDP0000210650, MDP0000212188, MDP0000212992, MDP0000213583, MDP0000213863, MDP0000214891, MDP0000214930, MDP0000214942, MDP0000215273, MDP0000217138, MDP0000217223, MDP0000217639, MDP0000217842, MDP0000218026, MDP0000218282, MDP0000218391, MDP0000219689, MDP0000219992, MDP0000220677, MDP0000220797,
MDP0000221466, MDP0000221531, MDP0000222132, MDP0000222391, MDP0000222936, MDP0000223787, MDP0000224062, MDP0000225027, MDP0000225069, MDP0000225179, MDP0000225889, MDP0000225967, MDP0000226032, MDP0000227031, MDP0000228680, MDP0000228812, MDP0000229550, MDP0000229658, MDP0000229754, MDP0000229939, MDP0000230194, MDP0000230260, MDP0000230456, MDP0000232306, MDP0000232677,
MDP0000232846, MDP0000233477, MDP0000233529, MDP0000233922, MDP0000238281, MDP0000238524, MDP0000238702, MDP0000238949, MDP0000239559, MDP0000240661, MDP0000241187, MDP0000241384, MDP0000241776, MDP0000241792, MDP0000244040, MDP0000244241, MDP0000244379, MDP0000244824, MDP0000245830, MDP0000246155, MDP0000246831, MDP0000247529, MDP0000247594, MDP0000247921, MDP0000248118,
MDP0000248514, MDP0000249133, MDP0000249166, MDP0000249616, MDP0000249644, MDP0000250008, MDP0000250876, MDP0000251406, MDP0000251581, MDP0000251803, MDP0000252042, MDP0000252047, MDP0000252626, MDP0000252913, MDP0000253620, MDP0000255356, MDP0000256481, MDP0000257330, MDP0000257820, MDP0000257867, MDP0000258057, MDP0000258359, MDP0000258391, MDP0000258605, MDP0000258980,
MDP0000259088, MDP0000259205, MDP0000259328, MDP0000259390, MDP0000259511, MDP0000260402, MDP0000260604, MDP0000260790, MDP0000260910, MDP0000261067, MDP0000261286, MDP0000264062, MDP0000264592, MDP0000264604, MDP0000264614, MDP0000264736, MDP0000265006, MDP0000265424, MDP0000265643, MDP0000265937, MDP0000267024, MDP0000267462, MDP0000267866, MDP0000269284, MDP0000269628,
MDP0000270046, MDP0000270629, MDP0000270800, MDP0000273135, MDP0000274035, MDP0000274042, MDP0000275252, MDP0000275412, MDP0000276006, MDP0000276441, MDP0000277068, MDP0000278041, MDP0000278944, MDP0000279093, MDP0000279896, MDP0000280086, MDP0000281689, MDP0000282774, MDP0000284699, MDP0000284919, MDP0000285347, MDP0000286727, MDP0000286956, MDP0000286960, MDP0000287644,
MDP0000287771, MDP0000288014, MDP0000288151, MDP0000288285, MDP0000289039, MDP0000290212, MDP0000290510, MDP0000290966, MDP0000291093, MDP0000291732, MDP0000292481, MDP0000292896, MDP0000293098, MDP0000296180, MDP0000296357, MDP0000296536, MDP0000296543, MDP0000296545, MDP0000297323, MDP0000297821, MDP0000298575, MDP0000298598, MDP0000299118, MDP0000299819, MDP0000299980,
MDP0000300400, MDP0000300939, MDP0000300997, MDP0000301358, MDP0000303161, MDP0000303306, MDP0000304250, MDP0000304479, MDP0000306749, MDP0000307013, MDP0000307191, MDP0000308530, MDP0000309061, MDP0000309097, MDP0000309283, MDP0000309477, MDP0000311504, MDP0000311558, MDP0000311815, MDP0000312070, MDP0000312394, MDP0000312611, MDP0000313170, MDP0000313200, MDP0000314075,
MDP0000314756, MDP0000314952, MDP0000315466, MDP0000315759, MDP0000316067, MDP0000316179, MDP0000316314, MDP0000316944, MDP0000317901, MDP0000318031, MDP0000318872, MDP0000319153, MDP0000319170, MDP0000320685, MDP0000321430, MDP0000321850, MDP0000329147, MDP0000331828, MDP0000334150, MDP0000336268, MDP0000337892, MDP0000338280, MDP0000340391, MDP0000347603, MDP0000354104,
MDP0000354624, MDP0000355308, MDP0000358078, MDP0000359534, MDP0000359623, MDP0000359781, MDP0000360808, MDP0000364293, MDP0000369270, MDP0000375032, MDP0000375492, MDP0000376721, MDP0000386775, MDP0000387393, MDP0000388416, MDP0000391210, MDP0000392495, MDP0000395902, MDP0000405936, MDP0000407572, MDP0000410037, MDP0000423334, MDP0000425909, MDP0000427071, MDP0000428199,
MDP0000434252, MDP0000434532, MDP0000436338, MDP0000439897, MDP0000443072, MDP0000445067, MDP0000455922, MDP0000468201, MDP0000470887, MDP0000473967, MDP0000475741, MDP0000477540, MDP0000478049, MDP0000478252, MDP0000478260, MDP0000480253, MDP0000481803, MDP0000483865, MDP0000487357, MDP0000487946, MDP0000492845, MDP0000495897, MDP0000497083, MDP0000504079, MDP0000504125,
MDP0000504742, MDP0000505483, MDP0000507001, MDP0000509438, MDP0000512791, MDP0000516358, MDP0000519814, MDP0000528243, MDP0000531811, MDP0000534892, MDP0000537360, MDP0000547462, MDP0000549162, MDP0000552925, MDP0000552995, MDP0000553610, MDP0000556302, MDP0000563659, MDP0000569697, MDP0000576297, MDP0000587002, MDP0000588168, MDP0000596128, MDP0000597607, MDP0000597906,
MDP0000598572, MDP0000600787, MDP0000603942, MDP0000607705, MDP0000610013, MDP0000610737, MDP0000613245, MDP0000613324, MDP0000613411, MDP0000616790, MDP0000616949, MDP0000617424, MDP0000627319, MDP0000643281, MDP0000643284, MDP0000645618, MDP0000647344, MDP0000647568, MDP0000653824, MDP0000654933, MDP0000657667, MDP0000660436, MDP0000667525, MDP0000668966, MDP0000680893,
MDP0000682144, MDP0000682739, MDP0000685724, MDP0000686217, MDP0000686454, MDP0000689317, MDP0000691266, MDP0000698001, MDP0000707314, MDP0000713635, MDP0000717880, MDP0000718544, MDP0000721688, MDP0000732220, MDP0000743449, MDP0000746106, MDP0000747568, MDP0000753149, MDP0000755351, MDP0000758258, MDP0000766072, MDP0000768369, MDP0000768644, MDP0000771574, MDP0000771587,
MDP0000771945, MDP0000773592, MDP0000781136, MDP0000781712, MDP0000784608, MDP0000785961, MDP0000787216, MDP0000810260, MDP0000810605, MDP0000820365, MDP0000822302, MDP0000824044, MDP0000834303, MDP0000837375, MDP0000840909, MDP0000845687, MDP0000847249, MDP0000847311, MDP0000848627, MDP0000860457, MDP0000864345, MDP0000866084, MDP0000870406, MDP0000870722, MDP0000873177,
MDP0000882091, MDP0000887805, MDP0000892057, MDP0000896981, MDP0000902975, MDP0000904688, MDP0000905334, MDP0000913661, MDP0000916112, MDP0000921828, MDP0000922136, MDP0000922388, MDP0000922842, MDP0000936458, MDP0000937443, MDP0000941000, MDP0000945712, MDP0000950179
